Pantothenate/CoA biosynthesis in Candidatus Kuenenia stuttgartiensis

Genome GCF_900232105.1 (Planctomycetota); 5 of 13 orthologous groups present.

- PanD, Aspartate 1-decarboxylase (COG0853; EC 4.1.1.11): KSMBR1_RS15255 (WP_099326093.1, 120 aa)
- PanC, Pantothenate synthetase (pantoate--beta-alanine ligase, AMP-forming) (COG0414; EC 6.3.2.1): KSMBR1_RS00010 (WP_099323490.1, 290 aa)
- CoaBC, Phosphopantothenoylcysteine synthetase (COG0452; EC 4.1.1.36;EC 6.3.2.5): KSMBR1_RS01715 (WP_099323774.1, 180 aa), KSMBR1_RS16500 (WP_099326301.1, 273 aa)
- CoaD, Phosphopantetheine adenylyltransferase (COG0669; EC 2.7.7.3): KSMBR1_RS10335 (WP_099325258.1, 166 aa)
- CoaE, Dephospho-CoA kinase (COG0237; EC 2.7.1.24): KSMBR1_RS09990 (WP_157820512.1, 203 aa)
Not found in this genome: PanB (COG0413), PanE (COG1893), GadA (COG0076), aPPS (COG1701), CoaA (COG1072), PanK (COG5146), PoK (COG1829), CAB4 (COG1019)
